Cobalamin transport and metabolism - Mesorhizobium japonicum MAFF 303099
KEGG pathway mlo04980
Organism: Mesorhizobium japonicum MAFF 303099 (Prokaryotes > Bacteria > Alphaproteobacteria > Mesorhizobium)
Derived from the reference map by orthology, which does not show that the pathway is active here.
Class: Organismal Systems > Digestive system

## Interactions and regulation (reference wiring, genes placed by orthology)
Key: -> activation, -| inhibition, => induced expression, =| repressed expression, --- binding, -+- dissociation, ..> indirect effect, -/- lost interaction, ... state change.
mlr3485 [MMAB] -> Cob(II)alamin (binding/association)
Cobamide coenzyme -> mll7619 [MUT]/mll7621 [MUT]

## Genes
mlr3485: hypothetical protein [K00798; EC 2.5.1.17]
mll7619: methylmalonyl-CoA large subunit [K01847; EC 5.4.99.2]
mll7621: methylmalonyl-CoA small subunit [K01847; EC 5.4.99.2]
mlr1220: 5-methyltetrahydrofolate S-homocysteine methyltransferase [K00548; EC 2.1.1.13]
mlr1243: 5-methyltetrahydrofolate S-homocysteine methyltransferase [K00548; EC 2.1.1.13]
